GABA shunt

Organism: Yersinia pestis CO92
Source: YPES214092Cyc 21.5 (computationally predicted pathway/genome database)

Reactions in order:
1. NAD(P)H + 2-oxoglutarate + ammonium + H+ <=> NAD(P)+ + H2O + L-glutamate (EC 1.4.1.3; GLUTAMATE-DEHYDROGENASE-NADP+-RXN)
   no enzyme is linked to this step in the database
2. H+ + L-glutamate => CO2 + 4-aminobutanoate (EC 4.1.1.15; GLUTDECARBOX-RXN)
   no enzyme is linked to this step in the database
3. 4-aminobutanoate + 2-oxoglutarate => succinate semialdehyde + L-glutamate (EC 2.6.1.19; GABATRANSAM-RXN)
   enzyme: 4-aminobutyrate aminotransferase, encoded by goaG (YPO2844)
4. succinate semialdehyde + H2O + NAD+ => succinate + NADH + 2 H+ (EC 1.2.1.24; SUCCINATE-SEMIALDEHYDE-DEHYDROGENASE-RXN)
   no enzyme is linked to this step in the database

Genes (1): YPO_RS15190

Identifier: GLUDEG-I-PWY
Synonyms: GABA shunt
Pathway class: 4-Aminobutanoate Degradation; L-glutamate Degradation
Evidence: computational
